Glycerol degradation via glycerol kinase pathway in Faecalicatena orotica

Class: Polyol metabolism. Proteins placed by automatic annotation (unreviewed entries).

Sub-pathway: sn-glycerol 3-phosphate from glycerol
Step 1 of 1: glycerol kinase (EC 2.7.1.30). Genes: glpK (A8806_105253, A0A2Y9BIZ2)
  glycerol + ATP = sn-glycerol 3-phosphate + ADP + H(+) [RHEA:21644]
